A KEGG organism pathway
Organism: Listeria seeligeri (Prokaryotes > Bacteria > Bacilli > Listeria)
The steps and any description are KEGG's general ones. This genome's genes are matched to them by orthology.

## Reaction sequence 1
1) 5-Phospho-alpha-D-ribose 1-diphosphate + L-Glutamine => 5-Phosphoribosylamine. 5-Phosphoribosylamine + Diphosphate + L-Glutamate <=> L-Glutamine + 5-Phospho-alpha-D-ribose 1-diphosphate + H2O (R01072, EC 2.4.2.14). Catalysed by amidophosphoribosyltransferase: purF (lse_1740).
2) 5-Phosphoribosylamine => 5'-Phosphoribosylglycinamide. ATP + 5-Phosphoribosylamine + Glycine <=> ADP + Orthophosphate + 5'-Phosphoribosylglycinamide (R04144, EC 6.3.4.13). Catalysed by phosphoribosylamine---glycine ligase: purD (lse_1736).
3) 5'-Phosphoribosylglycinamide => 5'-Phosphoribosyl-N-formylglycinamide. 10-Formyltetrahydrofolate + 5'-Phosphoribosylglycinamide <=> Tetrahydrofolate + 5'-Phosphoribosyl-N-formylglycinamide (R04325, EC 2.1.2.2). Catalysed by phosphoribosylglycinamide formyltransferase 1: purN (lse_1738).
4) 5'-Phosphoribosyl-N-formylglycinamide => 2-(Formamido)-N1-(5'-phosphoribosyl)acetamidine. ATP + 5'-Phosphoribosyl-N-formylglycinamide + L-Glutamine + H2O <=> ADP + Orthophosphate + 2-(Formamido)-N1-(5'-phosphoribosyl)acetamidine + L-Glutamate (R04463, EC 6.3.5.3). Catalysed by phosphoribosylformylglycinamidine synthase subunit PurS: purS (lse_1743); phosphoribosylformylglycinamidine synthase subunit PurQ / glutaminase: purQ (lse_1742); phosphoribosylformylglycinamidine synthase subunit PurL: purL (lse_1741).
5) 2-(Formamido)-N1-(5'-phosphoribosyl)acetamidine => Aminoimidazole ribotide. ATP + 2-(Formamido)-N1-(5'-phosphoribosyl)acetamidine <=> ADP + Orthophosphate + Aminoimidazole ribotide (R04208, EC 6.3.3.1). Catalysed by phosphoribosylformylglycinamidine cyclo-ligase: purM (lse_1739).
6) Aminoimidazole ribotide => 5-Carboxyamino-1-(5-phospho-D-ribosyl)imidazole. ATP + Aminoimidazole ribotide + HCO3- <=> ADP + Orthophosphate + 5-Carboxyamino-1-(5-phospho-D-ribosyl)imidazole (R07404, EC 6.3.4.18). Catalysed by 5-(carboxyamino)imidazole ribonucleotide synthase: purK (lse_1746).
7) 5-Carboxyamino-1-(5-phospho-D-ribosyl)imidazole <=> 1-(5-Phospho-D-ribosyl)-5-amino-4-imidazolecarboxylate (R07405, EC 5.4.99.18). Catalysed by 5-(carboxyamino)imidazole ribonucleotide mutase: purE (lse_1747).
8) 1-(5-Phospho-D-ribosyl)-5-amino-4-imidazolecarboxylate <=> 1-(5'-Phosphoribosyl)-5-amino-4-(N-succinocarboxamide)-imidazole. ATP + 1-(5-Phospho-D-ribosyl)-5-amino-4-imidazolecarboxylate + L-Aspartate <=> ADP + Orthophosphate + 1-(5'-Phosphoribosyl)-5-amino-4-(N-succinocarboxamide)-imidazole (R04591, EC 6.3.2.6). Catalysed by phosphoribosylaminoimidazole-succinocarboxamide synthase: purC (lse_1744).
9) 1-(5'-Phosphoribosyl)-5-amino-4-(N-succinocarboxamide)-imidazole <=> 1-(5'-Phosphoribosyl)-5-amino-4-imidazolecarboxamide. 1-(5'-Phosphoribosyl)-5-amino-4-(N-succinocarboxamide)-imidazole <=> Fumarate + 1-(5'-Phosphoribosyl)-5-amino-4-imidazolecarboxamide (R04559, EC 4.3.2.2). Catalysed by adenylosuccinate lyase: purB (lse_1745).
10) 1-(5'-Phosphoribosyl)-5-amino-4-imidazolecarboxamide => 1-(5'-Phosphoribosyl)-5-formamido-4-imidazolecarboxamide. 10-Formyltetrahydrofolate + 1-(5'-Phosphoribosyl)-5-amino-4-imidazolecarboxamide <=> Tetrahydrofolate + 1-(5'-Phosphoribosyl)-5-formamido-4-imidazolecarboxamide (R04560, EC 2.1.2.3). Catalysed by phosphoribosylaminoimidazolecarboxamide formyltransferase / IMP cyclohydrolase: purH (lse_1737).
11) 1-(5'-Phosphoribosyl)-5-formamido-4-imidazolecarboxamide <=> IMP. IMP + H2O <=> 1-(5'-Phosphoribosyl)-5-formamido-4-imidazolecarboxamide (R01127, EC 3.5.4.10). Catalysed by phosphoribosylaminoimidazolecarboxamide formyltransferase / IMP cyclohydrolase: purH.

## Reaction sequence 2
1) IMP => Xanthosine 5'-phosphate. IMP + NAD+ + H2O <=> Xanthosine 5'-phosphate + NADH + H+ (R01130, EC 1.1.1.205). Catalysed by IMP dehydrogenase: lse_0126, guaB (lse_2670).
2) Xanthosine 5'-phosphate => GMP. ATP + Xanthosine 5'-phosphate + Ammonia <=> AMP + Diphosphate + GMP (R01230, EC 6.3.5.2). Catalysed by GMP synthase (glutamine-hydrolysing): guaA (lse_0986). Alternatively: ATP + Xanthosine 5'-phosphate + L-Glutamine + H2O <=> AMP + Diphosphate + GMP + L-Glutamate (R01231, EC 6.3.5.2). Catalysed by GMP synthase (glutamine-hydrolysing): guaA.
3) GMP <=> GDP. ATP + GMP <=> ADP + GDP (R00332, EC 2.7.4.8). Catalysed by guanylate kinase: lse_1807.
4) GDP <=> GTP. ATP + GDP <=> ADP + GTP (R00330, EC 2.7.4.6). Catalysed by nucleoside-diphosphate kinase: ndk (lse_1915).

## Reaction sequence 3
1) IMP => N6-(1,2-Dicarboxyethyl)-AMP. GTP + IMP + L-Aspartate <=> GDP + Orthophosphate + N6-(1,2-Dicarboxyethyl)-AMP (R01135, EC 6.3.4.4). Catalysed by adenylosuccinate synthase: purA (lse_0044).
2) N6-(1,2-Dicarboxyethyl)-AMP => AMP. N6-(1,2-Dicarboxyethyl)-AMP <=> Fumarate + AMP (R01083, EC 4.3.2.2). Catalysed by adenylosuccinate lyase: purB.
3) AMP <=> ADP. ATP + AMP <=> 2 ADP (R00127, EC 2.7.4.3). Catalysed by adenylate kinase: adk (lse_2516).
4) ADP <=> ATP. ATP + NDP <=> ADP + Nucleoside triphosphate (R00331, EC 2.7.4.6). Catalysed by nucleoside-diphosphate kinase: ndk.

## Reaction sequence 4
1) ADP => dADP. dADP + Thioredoxin disulfide + H2O <=> Thioredoxin + ADP (R02017, EC 1.17.4.1). Catalysed by ribonucleoside-diphosphate reductase alpha chain: nrdA (lse_2142); ribonucleoside-diphosphate reductase beta chain: nrdB (lse_2141).
2) dADP <=> dATP. ATP + dADP <=> ADP + dATP (R01137, EC 2.7.4.6). Catalysed by nucleoside-diphosphate kinase: ndk.
3) New starting compound: GDP => dGDP. dGDP + Thioredoxin disulfide + H2O <=> GDP + Thioredoxin (R02019, EC 1.17.4.1). Catalysed by ribonucleoside-diphosphate reductase alpha chain: nrdA; ribonucleoside-diphosphate reductase beta chain: nrdB.
4) dGDP <=> dGTP. ATP + dGDP <=> ADP + dGTP (R01857, EC 2.7.4.6). Catalysed by nucleoside-diphosphate kinase: ndk.
5) New starting compound: CDP => dCDP. dCDP + Thioredoxin disulfide + H2O <=> Thioredoxin + CDP (R02024, EC 1.17.4.1). Catalysed by ribonucleoside-diphosphate reductase alpha chain: nrdA; ribonucleoside-diphosphate reductase beta chain: nrdB.
6) dCDP => dCTP. ATP + dCDP <=> ADP + dCTP (R02326, EC 2.7.4.6). Catalysed by nucleoside-diphosphate kinase: ndk.
7) New starting compound: UDP => dUDP. dUDP + Thioredoxin disulfide + H2O <=> Thioredoxin + UDP (R02018, EC 1.17.4.1). Catalysed by ribonucleoside-diphosphate reductase alpha chain: nrdA; ribonucleoside-diphosphate reductase beta chain: nrdB.
8) dUDP => dUTP. ATP + dUDP <=> ADP + dUTP (R02331, EC 2.7.4.6). Catalysed by nucleoside-diphosphate kinase: ndk.

## Reaction sequence 5 (genes listed for only part of it)
1) GMP => Guanosine. GMP + H2O <=> Guanosine + Orthophosphate (R01227, EC 3.1.3.5). Catalysed by 5'-nucleotidase: lse_0124; 5'/3'-nucleotidase: lse_1143.
2) Guanosine <=> Guanine. Guanosine + Orthophosphate <=> Guanine + alpha-D-Ribose 1-phosphate (R02147, EC 2.4.2.1). Catalysed by purine-nucleoside phosphorylase: lse_1940; purine-nucleoside phosphorylase: deoD (lse_1836).
3) Guanine => Xanthine. Reaction R01676. No gene is listed for this step.
4) Xanthine => Urate. Reaction R02103 or R02107. No gene is listed for this step.

## Further reactions
- IMP => Inosine. IMP + H2O <=> Inosine + Orthophosphate (R01126, EC 3.1.3.5). Catalysed by 5'-nucleotidase: lse_0124; 5'/3'-nucleotidase: lse_1143.
- AMP => Adenosine. AMP + H2O <=> Adenosine + Orthophosphate (R00183, EC 3.1.3.5). Catalysed by 5'-nucleotidase: lse_0124; 5'/3'-nucleotidase: lse_1143.
- Inosine <=> Hypoxanthine. Inosine + Orthophosphate <=> Hypoxanthine + alpha-D-Ribose 1-phosphate (R01863, EC 2.4.2.1). Catalysed by purine-nucleoside phosphorylase: lse_1940; purine-nucleoside phosphorylase: deoD.
- D-Ribose 5-phosphate => 5-Phospho-alpha-D-ribose 1-diphosphate. ATP + D-Ribose 5-phosphate <=> AMP + 5-Phospho-alpha-D-ribose 1-diphosphate (R01049, EC 2.7.6.1). Catalysed by ribose-phosphate pyrophosphokinase: prs-1 (lse_0411), prs (lse_0177).
- 1-(5'-Phosphoribosyl)-5-amino-4-imidazolecarboxamide <=> 5-Amino-4-imidazolecarboxyamide. 1-(5'-Phosphoribosyl)-5-amino-4-imidazolecarboxamide + Diphosphate <=> 5-Amino-4-imidazolecarboxyamide + 5-Phospho-alpha-D-ribose 1-diphosphate (R04378, EC 2.4.2.7). Catalysed by adenine phosphoribosyltransferase: apt (lse_1439).
- Adenine => Hypoxanthine. Adenine + H2O <=> Hypoxanthine + Ammonia (R01244, EC 3.5.4.2). Catalysed by adenine deaminase: ade (lse_1713).
- Hypoxanthine => IMP. IMP + Diphosphate <=> Hypoxanthine + 5-Phospho-alpha-D-ribose 1-diphosphate (R01132, EC 2.4.2.8). Catalysed by bifunctional protein TilS/HprT: lse_0205.
- Adenine <=> Deoxyadenosine. Deoxyadenosine + Orthophosphate <=> Adenine + 2-Deoxy-D-ribose 1-phosphate (R02557, EC 2.4.2.1). Catalysed by purine-nucleoside phosphorylase: lse_1940; purine-nucleoside phosphorylase: deoD.
- dAMP <=> dADP. ATP + dAMP <=> ADP + dADP (R01547, EC 2.7.4.3). Catalysed by adenylate kinase: adk.
- dAMP <=> Deoxyadenosine. dAMP + H2O <=> Deoxyadenosine + Orthophosphate (R02088, EC 3.1.3.5). Catalysed by 5'-nucleotidase: lse_0124; 5'/3'-nucleotidase: lse_1143.
- Deoxyinosine <=> Hypoxanthine. Deoxyinosine + Orthophosphate <=> Hypoxanthine + 2-Deoxy-D-ribose 1-phosphate (R02748, EC 2.4.2.1). Catalysed by purine-nucleoside phosphorylase: lse_1940; purine-nucleoside phosphorylase: deoD.
- AMP <=> Adenine. AMP + Diphosphate <=> Adenine + 5-Phospho-alpha-D-ribose 1-diphosphate (R00190, EC 2.4.2.7). Catalysed by adenine phosphoribosyltransferase: apt.
- Adenosine <=> Adenine. Adenosine + Orthophosphate <=> Adenine + alpha-D-Ribose 1-phosphate (R01561, EC 2.4.2.1). Catalysed by purine-nucleoside phosphorylase: lse_1940; purine-nucleoside phosphorylase: deoD.
- Xanthine => Xanthosine 5'-phosphate. Xanthosine 5'-phosphate + Diphosphate <=> Xanthine + 5-Phospho-alpha-D-ribose 1-diphosphate (R02142, EC 2.4.2.22, 2.4.2.8). Catalysed by xanthine phosphoribosyltransferase: xpt (lse_1869); bifunctional protein TilS/HprT: lse_0205.
- Xanthosine 5'-phosphate => Xanthosine. Xanthosine 5'-phosphate + H2O <=> Xanthosine + Orthophosphate (R02719, EC 3.1.3.5). Catalysed by 5'-nucleotidase: lse_0124; 5'/3'-nucleotidase: lse_1143.
- Xanthosine <=> Xanthine. Xanthosine + Orthophosphate <=> Xanthine + alpha-D-Ribose 1-phosphate (R02297, EC 2.4.2.1). Catalysed by purine-nucleoside phosphorylase: lse_1940; purine-nucleoside phosphorylase: deoD.
- Allantoate => (S)-Ureidoglycine. Allantoate + H2O <=> (S)-Ureidoglycine + Ammonia + CO2 (R02423, EC 3.5.3.9). Catalysed by allantoate deiminase: lse_0451.
- ATP => dATP. ATP + Formate <=> dATP + CO2 + H2O (R11634, EC 1.1.98.6). Catalysed by ribonucleoside-triphosphate reductase (formate): nrdD (lse_0262).
- Guanine => GMP. GMP + Diphosphate <=> Guanine + 5-Phospho-alpha-D-ribose 1-diphosphate (R01229, EC 2.4.2.22, 2.4.2.8). Catalysed by xanthine phosphoribosyltransferase: xpt; bifunctional protein TilS/HprT: lse_0205.
- dGTP => dGMP. dGTP + H2O <=> dGMP + Diphosphate (R01855, EC 3.6.1.-). Catalysed by XTP/dITP diphosphohydrolase: lse_1121.
- dGMP <=> Deoxyguanosine. dGMP + H2O <=> Deoxyguanosine + Orthophosphate (R01968, EC 3.1.3.5). Catalysed by 5'-nucleotidase: lse_0124; 5'/3'-nucleotidase: lse_1143.
- dGMP <=> dGDP. ATP + dGMP <=> ADP + dGDP (R02090, EC 2.7.4.8). Catalysed by guanylate kinase: lse_1807.
- N6-Succino-2-amino-2'-deoxyadenylate => dZMP. N6-Succino-2-amino-2'-deoxyadenylate <=> dZMP + Fumarate (R12851, EC 4.3.2.2). Catalysed by adenylosuccinate lyase: purB.
- dZMP => dZDP. dZMP + ATP <=> dZDP + ADP (R12852, EC 2.7.4.8). Catalysed by guanylate kinase: lse_1807.
- dZDP => dZTP. dZDP + ATP <=> dZTP + ADP (R12853, EC 2.7.4.6). Catalysed by nucleoside-diphosphate kinase: ndk.
- Deoxyguanosine <=> Guanine. Deoxyguanosine + Orthophosphate <=> Guanine + 2-Deoxy-D-ribose 1-phosphate (R01969, EC 2.4.2.1). Catalysed by purine-nucleoside phosphorylase: lse_1940; purine-nucleoside phosphorylase: deoD.
- dGTP => Deoxyguanosine. dGTP + H2O <=> Deoxyguanosine + Triphosphate (R01856, EC 3.1.5.1). Catalysed by dGTPase: dgt (lse_2561).
- GTP => Guanosine 3'-diphosphate 5'-triphosphate. ATP + GTP <=> AMP + Guanosine 3'-diphosphate 5'-triphosphate (R00429, EC 2.7.6.5). Catalysed by GTP diphosphokinase / guanosine-3',5'-bis(diphosphate) 3'-diphosphatase: relA (lse_1438); GTP pyrophosphokinase: lse_0869, lse_0698.
- Guanosine 3',5'-bis(diphosphate) <=> GDP. Guanosine 3',5'-bis(diphosphate) + H2O <=> GDP + Diphosphate (R00336, EC 3.1.7.2). Catalysed by GTP diphosphokinase / guanosine-3',5'-bis(diphosphate) 3'-diphosphatase: relA.
- GTP => dGTP. GTP + Formate <=> dGTP + CO2 + H2O (R11633, EC 1.1.98.6). Catalysed by ribonucleoside-triphosphate reductase (formate): nrdD.
- IDP <=> ITP. ATP + IDP <=> ADP + ITP (R00722, EC 2.7.4.6). Catalysed by nucleoside-diphosphate kinase: ndk.
- ITP => IMP. ITP + H2O <=> IMP + Diphosphate (R00720, EC 3.6.1.66). Catalysed by XTP/dITP diphosphohydrolase: lse_1121.
- ADP-ribose => D-Ribose 5-phosphate. ADP-ribose + H2O <=> AMP + D-Ribose 5-phosphate (R01054, EC 3.6.1.13, 3.6.1.-). Catalysed by ADP-ribose diphosphatase: lse_1952.
- alpha-D-Ribose 1-phosphate <=> D-Ribose 5-phosphate (R01057, EC 5.4.2.2, 5.4.2.7). Catalysed by phosphoglucomutase: manB (lse_2375); phosphopentomutase: deoB (lse_1941).
- XTP => Xanthosine 5'-phosphate. XTP + H2O <=> Xanthosine 5'-phosphate + Diphosphate (R02720, EC 3.6.1.66). Catalysed by XTP/dITP diphosphohydrolase: lse_1121.
- dIDP <=> dITP. ATP + dIDP <=> ADP + dITP (R03530, EC 2.7.4.6). Catalysed by nucleoside-diphosphate kinase: ndk.
- dITP => 2'-Deoxyinosine 5'-phosphate. dITP + H2O <=> 2'-Deoxyinosine 5'-phosphate + Diphosphate (R03531, EC 3.6.1.66). Catalysed by XTP/dITP diphosphohydrolase: lse_1121.
- 2',3'-Cyclic AMP => 3'-AMP. 2',3'-Cyclic AMP + H2O <=> 3'-AMP (R03537, EC 3.1.4.16). Catalysed by 2',3'-cyclic-nucleotide 2'-phosphodiesterase: lse_1318.
- 3'-AMP => Adenosine. 3'-AMP + H2O <=> Adenosine + Orthophosphate (R01562, EC 3.1.3.6). Catalysed by 5'/3'-nucleotidase: lse_1143.
- 2',3'-Cyclic GMP => Guanosine 3'-phosphate. 2',3'-Cyclic GMP + H2O <=> Guanosine 3'-phosphate (R05135, EC 3.1.4.16). Catalysed by 2',3'-cyclic-nucleotide 2'-phosphodiesterase: lse_1318.
- Guanosine 3'-phosphate => Guanosine. Guanosine 3'-phosphate + H2O <=> Guanosine + Orthophosphate (R02148, EC 3.1.3.6). Catalysed by 5'/3'-nucleotidase: lse_1143.

The pathway described above: Purine metabolism - Listeria seeligeri
KEGG pathway lsg00230
Class: Metabolism > Nucleotide metabolism

## Modules complete in this genome
- De novo purine biosynthesis, PRPP + glutamine => IMP (M00048)
- Adenine ribonucleotide biosynthesis, IMP => ADP,ATP (M00049)
- Guanine ribonucleotide biosynthesis, IMP => GDP,GTP (M00050)
- Deoxyribonucleotide biosynthesis, ADP/GDP/CDP/UDP => dATP/dGTP/dCTP/dUTP (M00053)
- PRPP biosynthesis, ribose-5P => PRPP (M00005)
